Pyruvate metabolism in Tistlia consotensis USBA 355
Subsystem of EMBL GEMs Tistlia consotensis USBA 355, a genome-scale metabolic model of Tistlia consotensis USBA 355. It holds 9 reactions and 15 genes.
The model file names no subsystems; reactions are grouped by the subsystem or pathway that their identifiers have in BiGG, VMH, KEGG or MetaCyc, so a group may be only a fragment of its pathway.

- Acetate + ATP + CoA -> Acetyl-CoA + AMP + Diphosphate in the cytosol. Acetyl-CoA synthetase (EC 6.2.1.1), encoded by WP_085120699.1 or WP_085126140.1 or WP_085126587.1.
- Acetol + H+ + NADPH -> (S)-Propane-1,2-diol + NADP+ in the cytosol. Aldose reductase (acetol), no gene assigned.
- Reduced glutathione + D-Lactaldehyde + NAD+ <-> H+ + (R)-S-Lactoylglutathione + NADH in the cytosol. D-Lactaldehyde NAD+ oxidoreductase (glutathione-formylating), encoded by WP_085122168.1 or WP_085123771.1.
- D-Lactate + NAD+ <-> H+ + NADH + Pyruvate in the cytosol. D-lactate dehydrogenase (EC 1.1.1.28), encoded by WP_085123158.1.
- H+ + Pyruvate -> Acetaldehyde + CO2 in the cytosol. Pyruvate decarboxylase (EC 4.1.1.1), encoded by WP_085120450.1 or WP_085123860.1.
- Acetaldehyde + H+ + NADH -> Ethanol + NAD+ in the cytosol. Alcohol dehydrogenase  reverse rxn  acetaldehyde   ethanol (EC 1.1.1.71), encoded by WP_085122911.1 or WP_085123483.1.
- Ethanol + NAD+ <-> Acetaldehyde + H+ + NADH in the cytosol. Alcohol dehydrogenase (ethanol) (EC 1.1.1.71), encoded by WP_085120697.1 or WP_085121745.1 or WP_085122168.1 or WP_085122911.1 or WP_085123483.1.
- ATP [cytosol] + H2O [cytosol] + Sodium [cytosol] -> ADP [cytosol] + H+ [cytosol] + Phosphate [cytosol] + Sodium [extracellular space]. Sodium transport out via ABC system (EC 3.6.3.15, 3.6.3.7), encoded by WP_085121432.1 and WP_085125987.1.
- H+ + Oxaloacetate -> CO2 + Pyruvate in the cytosol. Oxaloacetate decarboxylase (EC 4.1.1.3), encoded by WP_085123274.1.